Clusters of the STRING functional association network
Organism: Oryza glaberrima

Mixed, incl. F-box associated domain, type 1, and Acetyltransferase (GNAT) domain: I1NL59_ORYGL, I1NQM6_ORYGL, I1P0T0_ORYGL, I1P2F5_ORYGL, I1P8L2_ORYGL, I1PJP5_ORYGL, I1PNM5_ORYGL, I1PVD3_ORYGL, I1PVR5_ORYGL, I1PZX0_ORYGL, I1QEC8_ORYGL, I1QPD9_ORYGL, I1R130_ORYGL
Mixed, incl. Acetyltransferase (GNAT) domain, and F-box associated domain, type 1: I1NQM6_ORYGL, I1P0T0_ORYGL, I1P2F5_ORYGL, I1PJP5_ORYGL, I1PVD3_ORYGL, I1PVR5_ORYGL, I1PZX0_ORYGL
Mixed, incl. F-box associated domain, type 1, and Polyketide cyclase / dehydrase and lipid transport: I1NL59_ORYGL, I1P8L2_ORYGL, I1PNM5_ORYGL, I1QEC8_ORYGL, I1QPD9_ORYGL, I1R130_ORYGL
F-box associated domain, and Heavy metal binding protein HIPP-like: I1NJJ2_ORYGL, I1PJA5_ORYGL, I1PMR9_ORYGL, I1Q5G2_ORYGL, I1Q9D1_ORYGL
Mostly uncharacterized, incl. Plant protein of unknown function, and ADP binding: I1NNY5_ORYGL, I1P7V1_ORYGL, I1P8Q2_ORYGL, I1PD99_ORYGL, I1PEK0_ORYGL, I1PGP2_ORYGL, I1PHP0_ORYGL, I1PIR2_ORYGL, I1PJE0_ORYGL, I1PJE1_ORYGL, I1PY09_ORYGL, I1Q0L3_ORYGL, I1Q7F2_ORYGL, I1Q9Y9_ORYGL, I1QB75_ORYGL, I1QC99_ORYGL, I1QF82_ORYGL, I1QGY2_ORYGL, I1QJB2_ORYGL, I1QJB4_ORYGL, I1QPU2_ORYGL, I1QR04_ORYGL, I1R0Q0_ORYGL, I1R0Q1_ORYGL, I1R1V3_ORYGL, I1R247_ORYGL, I1R3P1_ORYGL, I1R4V0_ORYGL, I1R4V2_ORYGL, I1R4V3_ORYGL, I1R587_ORYGL, I1R593_ORYGL, I1R5K3_ORYGL, I1R5K7_ORYGL, I1R6A2_ORYGL, I1R6P4_ORYGL
Mostly uncharacterized, incl. Plant protein of unknown function, and FBD: I1NNY5_ORYGL, I1P7V1_ORYGL, I1PGP2_ORYGL, I1PHP0_ORYGL, I1PJE0_ORYGL, I1PJE1_ORYGL, I1PY09_ORYGL, I1Q0L3_ORYGL, I1Q7F2_ORYGL, I1Q9Y9_ORYGL, I1QF82_ORYGL, I1QGY2_ORYGL, I1QJB2_ORYGL, I1QJB4_ORYGL, I1QPU2_ORYGL, I1QR04_ORYGL, I1R0Q0_ORYGL, I1R0Q1_ORYGL, I1R1V3_ORYGL, I1R247_ORYGL, I1R3P1_ORYGL, I1R4V0_ORYGL, I1R4V3_ORYGL, I1R587_ORYGL, I1R5K3_ORYGL, I1R6A2_ORYGL, I1R6P4_ORYGL
Mixed, incl. Plant protein of unknown function, and Cyclin-dependent kinase inhibitor: I1NNY5_ORYGL, I1P7V1_ORYGL, I1PHP0_ORYGL, I1PJE1_ORYGL, I1PY09_ORYGL, I1Q0L3_ORYGL, I1Q7F2_ORYGL, I1Q9Y9_ORYGL, I1QF82_ORYGL, I1QGY2_ORYGL, I1QJB2_ORYGL, I1QJB4_ORYGL, I1QR04_ORYGL, I1R1V3_ORYGL, I1R247_ORYGL, I1R3P1_ORYGL, I1R4V0_ORYGL, I1R4V3_ORYGL, I1R587_ORYGL, I1R6P4_ORYGL
Mostly uncharacterized, incl. Cyclin-dependent kinase inhibitor, and Mediator of RNA polymerase II transcription subunit 15a/b/c-like: I1NNY5_ORYGL, I1P7V1_ORYGL, I1Q0L3_ORYGL, I1Q7F2_ORYGL, I1QGY2_ORYGL, I1QJB4_ORYGL, I1QR04_ORYGL, I1R1V3_ORYGL, I1R3P1_ORYGL, I1R4V3_ORYGL, I1R587_ORYGL, I1R6P4_ORYGL
Mixed, incl. Cyclin-dependent kinase inhibitor, and Mediator of RNA polymerase II transcription subunit 15a/b/c-like: I1P7V1_ORYGL, I1Q0L3_ORYGL, I1QGY2_ORYGL, I1QR04_ORYGL, I1R4V3_ORYGL, I1R587_ORYGL, I1R6P4_ORYGL
Mixed, incl. Heavy metal-associated isoprenylated plant protein 4/7/8/17/18/19, and Plant protein of unknown function: I1PHP0_ORYGL, I1PJE1_ORYGL, I1Q9Y9_ORYGL, I1QF82_ORYGL, I1QJB2_ORYGL
Mixed, incl. NACHT domain, and E3 ubiquitin-protein ligase BOI-like: I1P8Q2_ORYGL, I1PD99_ORYGL, I1PEK0_ORYGL, I1PIR2_ORYGL, I1QC99_ORYGL, I1R4V2_ORYGL
Mostly uncharacterized, incl. BURP domain, and Phloem protein 2: I1NPV1_ORYGL, I1NTN0_ORYGL, I1NU51_ORYGL, I1NU74_ORYGL, I1NVU0_ORYGL, I1NZG2_ORYGL, I1PEW8_ORYGL, I1PKI0_ORYGL, I1PL80_ORYGL, I1PMI1_ORYGL, I1PMZ7_ORYGL, I1PS61_ORYGL, I1PTD6_ORYGL, I1PTF5_ORYGL, I1PV48_ORYGL, I1Q1F6_ORYGL, I1Q1F7_ORYGL, I1Q1F9_ORYGL, I1Q4G6_ORYGL, I1Q5H1_ORYGL, I1Q5S9_ORYGL, I1QB74_ORYGL, I1QGI3_ORYGL, I1QMT5_ORYGL, I1QUE3_ORYGL, I1R0A3_ORYGL, I1R3M3_ORYGL, I1R3Q4_ORYGL, I1R778_ORYGL
Mixed, incl. BURP domain, and Phloem protein 2: I1NPV1_ORYGL, I1NTN0_ORYGL, I1NU51_ORYGL, I1NU74_ORYGL, I1NVU0_ORYGL, I1NZG2_ORYGL, I1PEW8_ORYGL, I1PMI1_ORYGL, I1PS61_ORYGL, I1PTD6_ORYGL, I1PTF5_ORYGL, I1PV48_ORYGL, I1Q1F6_ORYGL, I1Q1F7_ORYGL, I1Q4G6_ORYGL, I1Q5H1_ORYGL, I1Q5S9_ORYGL, I1QB74_ORYGL, I1QGI3_ORYGL, I1QMT5_ORYGL, I1QUE3_ORYGL, I1R3M3_ORYGL, I1R3Q4_ORYGL, I1R778_ORYGL
Mixed, incl. Structural constituent of cell wall, and Leucine-rich repeats, typical (most populated) subfamily: I1NL76_ORYGL, I1NXD7_ORYGL, I1PQX5_ORYGL, I1PSY3_ORYGL, I1PZ46_ORYGL, I1Q5Z5_ORYGL, I1QIS1_ORYGL, I1QZ39_ORYGL, I1R1A5_ORYGL, I1R274_ORYGL, I1R281_ORYGL, I1R394_ORYGL, I1R702_ORYGL
Mixed, incl. BURP domain, and Phloem protein 2: I1NPV1_ORYGL, I1NTN0_ORYGL, I1NU51_ORYGL, I1NZG2_ORYGL, I1PEW8_ORYGL, I1PMI1_ORYGL, I1PS61_ORYGL, I1PTD6_ORYGL, I1PTF5_ORYGL, I1Q1F6_ORYGL, I1Q1F7_ORYGL, I1Q4G6_ORYGL, I1Q5H1_ORYGL, I1Q5S9_ORYGL, I1QB74_ORYGL, I1QMT5_ORYGL, I1QUE3_ORYGL, I1R3M3_ORYGL, I1R3Q4_ORYGL
Mixed, incl. Transcription factor LHW-like, and Myosin-binding protein: I1NTN0_ORYGL, I1PMI1_ORYGL, I1PTD6_ORYGL, I1Q5H1_ORYGL, I1Q5S9_ORYGL, I1QB74_ORYGL
Mixed, incl. Leucine-rich repeats, typical (most populated) subfamily, and Leucine Rich repeat: I1PQX5_ORYGL, I1Q5Z5_ORYGL, I1QIS1_ORYGL, I1QZ39_ORYGL, I1R281_ORYGL, I1R394_ORYGL
Mixed, incl. Rhodanese-like domain-containing protein STR4-like, and Phloem protein 2: I1NU51_ORYGL, I1Q1F6_ORYGL, I1Q1F7_ORYGL, I1QUE3_ORYGL, I1R3M3_ORYGL, I1R3Q4_ORYGL
Mixed, incl. rRNA (adenine-N6-)-methyltransferase activity, and Pentatricopeptide repeat-containing protein EMB1417-like: I1PE65_ORYGL, I1PJI6_ORYGL, I1PLH8_ORYGL, I1PZS1_ORYGL, I1QBD5_ORYGL, I1R0C8_ORYGL
Mixed, incl. Regulation of DNA-templated transcription, termination, and Citrate transmembrane transporter activity: I1NR83_ORYGL, I1P6E6_ORYGL, I1P6U9_ORYGL, I1P8X3_ORYGL, I1P933_ORYGL, I1PCW0_ORYGL, I1PCW3_ORYGL, I1PD89_ORYGL, I1PE06_ORYGL, I1QT63_ORYGL
Mixed, incl. Citrate transmembrane transporter activity, and Heavy metal-associated isoprenylated plant protein 4/7/8/17/18/19: I1P6E6_ORYGL, I1P6U9_ORYGL, I1P8X3_ORYGL, I1PCW3_ORYGL, I1QT63_ORYGL
Mixed, incl. PSP, proline-rich, and Peptide chain release factor 2: I1PAK8_ORYGL, I1PGI4_ORYGL, I1Q2E6_ORYGL, I1Q7W1_ORYGL, I1Q7W6_ORYGL, I1QEJ4_ORYGL, I1QEJ7_ORYGL
Mixed, incl. rRNA transcription, and Ribosomal_L15e: I1PPF3_ORYGL, I1Q4Y7_ORYGL, I1Q711_ORYGL, I1QKF4_ORYGL, I1QNB3_ORYGL, I1R789_ORYGL, I1R7S9_ORYGL
Mixed, incl. Fucose metabolism, and Lateral organ boundaries, LOB: I1NM99_ORYGL, I1NP82_ORYGL, I1NP84_ORYGL, I1NT72_ORYGL, I1NTD8_ORYGL, I1NUX5_ORYGL, I1NX42_ORYGL, I1NXT7_ORYGL, I1NY71_ORYGL, I1P1D0_ORYGL, I1P3J6_ORYGL, I1P3V4_ORYGL, I1P4K1_ORYGL, I1P7L3_ORYGL, I1P7X3_ORYGL, I1P7Z8_ORYGL, I1P9K7_ORYGL, I1PD34_ORYGL, I1PFV7_ORYGL, I1PG84_ORYGL, I1PGJ6_ORYGL, I1PH56_ORYGL, I1PIC4_ORYGL, I1PLE8_ORYGL, I1PNV6_ORYGL, I1PRS8_ORYGL, I1PSV4_ORYGL, I1PSX6_ORYGL, I1PTI1_ORYGL, I1PUN3_ORYGL, I1PW74_ORYGL, I1PW83_ORYGL, I1PX27_ORYGL, I1PY95_ORYGL, I1PYW3_ORYGL, I1Q139_ORYGL, I1Q1E6_ORYGL, I1Q249_ORYGL, I1Q3U8_ORYGL, I1Q5C0_ORYGL, I1Q6V0_ORYGL, I1Q7X7_ORYGL, I1Q902_ORYGL, I1Q9H4_ORYGL, I1QA83_ORYGL, I1QCA3_ORYGL, I1QFF9_ORYGL, I1QGX5_ORYGL, I1QL25_ORYGL, I1QM49_ORYGL, I1QRV0_ORYGL, I1QVR0_ORYGL, I1QW22_ORYGL, I1QX16_ORYGL, I1QXA2_ORYGL, I1QYJ4_ORYGL, I1R244_ORYGL, I1R3A9_ORYGL, I1R3L4_ORYGL, I1R5A3_ORYGL
Mixed, incl. Cellulose biosynthesis, and Lateral organ boundaries, LOB: I1NM99_ORYGL, I1NP82_ORYGL, I1NP84_ORYGL, I1NT72_ORYGL, I1NTD8_ORYGL, I1NUX5_ORYGL, I1NX42_ORYGL, I1NXT7_ORYGL, I1NY71_ORYGL, I1P1D0_ORYGL, I1P3J6_ORYGL, I1P4K1_ORYGL, I1P7L3_ORYGL, I1P7X3_ORYGL, I1P7Z8_ORYGL, I1P9K7_ORYGL, I1PD34_ORYGL, I1PFV7_ORYGL, I1PG84_ORYGL, I1PGJ6_ORYGL, I1PH56_ORYGL, I1PIC4_ORYGL, I1PNV6_ORYGL, I1PRS8_ORYGL, I1PSV4_ORYGL, I1PSX6_ORYGL, I1PTI1_ORYGL, I1PW83_ORYGL, I1PX27_ORYGL, I1PY95_ORYGL, I1PYW3_ORYGL, I1Q139_ORYGL, I1Q1E6_ORYGL, I1Q3U8_ORYGL, I1Q5C0_ORYGL, I1Q6V0_ORYGL, I1Q7X7_ORYGL, I1Q902_ORYGL, I1Q9H4_ORYGL, I1QA83_ORYGL, I1QGX5_ORYGL, I1QRV0_ORYGL, I1QW22_ORYGL, I1QX16_ORYGL, I1R244_ORYGL, I1R3A9_ORYGL, I1R3L4_ORYGL, I1R5A3_ORYGL
Mixed, incl. Lateral organ boundaries, LOB, and Fucose metabolism: I1NM99_ORYGL, I1NP82_ORYGL, I1NP84_ORYGL, I1NT72_ORYGL, I1NTD8_ORYGL, I1NUX5_ORYGL, I1NX42_ORYGL, I1NY71_ORYGL, I1P1D0_ORYGL, I1P3J6_ORYGL, I1P4K1_ORYGL, I1P7X3_ORYGL, I1P7Z8_ORYGL, I1PD34_ORYGL, I1PG84_ORYGL, I1PIC4_ORYGL, I1PRS8_ORYGL, I1PSX6_ORYGL, I1PTI1_ORYGL, I1PX27_ORYGL, I1PYW3_ORYGL, I1Q3U8_ORYGL, I1Q5C0_ORYGL, I1Q6V0_ORYGL, I1Q7X7_ORYGL, I1QGX5_ORYGL, I1QRV0_ORYGL, I1QX16_ORYGL, I1R244_ORYGL, I1R3A9_ORYGL, I1R3L4_ORYGL, I1R5A3_ORYGL
Mixed, incl. Lateral organ boundaries (LOB) domain, and GDP-fucose protein O-fucosyltransferase: I1NP84_ORYGL, I1NT72_ORYGL, I1NX42_ORYGL, I1P3J6_ORYGL, I1P4K1_ORYGL, I1P7X3_ORYGL, I1P7Z8_ORYGL, I1PD34_ORYGL, I1PG84_ORYGL, I1PIC4_ORYGL, I1PRS8_ORYGL, I1PSX6_ORYGL, I1PTI1_ORYGL, I1PYW3_ORYGL, I1Q5C0_ORYGL, I1Q7X7_ORYGL, I1QGX5_ORYGL, I1QRV0_ORYGL, I1QX16_ORYGL, I1R3A9_ORYGL, I1R3L4_ORYGL, I1R5A3_ORYGL
Mostly uncharacterized, incl. Ribulose bisphosphate carboxylase/oxygenase activase-like, and Pigment binding: I1NT72_ORYGL, I1NX42_ORYGL, I1P4K1_ORYGL, I1P7X3_ORYGL, I1PD34_ORYGL, I1PIC4_ORYGL, I1PRS8_ORYGL, I1PSX6_ORYGL, I1PTI1_ORYGL, I1PYW3_ORYGL, I1Q5C0_ORYGL, I1QGX5_ORYGL, I1QRV0_ORYGL, I1QX16_ORYGL, I1R3A9_ORYGL
Mixed, incl. Ribulose bisphosphate carboxylase/oxygenase activase-like, and Regulation of translation in response to stress: I1P4K1_ORYGL, I1PD34_ORYGL, I1PRS8_ORYGL, I1QGX5_ORYGL, I1QX16_ORYGL
Mixed, incl. Tetratricopeptide repeat protein POLLENLESS 3/SULFUR DEFICIENCY-INDUCED 1, and Cellulose synthase: I1NX42_ORYGL, I1P7X3_ORYGL, I1PIC4_ORYGL, I1PYW3_ORYGL, I1QRV0_ORYGL, I1R3A9_ORYGL
Lateral organ boundaries (LOB) domain, and Tetraspani, plant: I1NP84_ORYGL, I1P3J6_ORYGL, I1PG84_ORYGL, I1R3L4_ORYGL, I1R5A3_ORYGL
Mixed, incl. Tetratricopeptide repeat protein POLLENLESS 3/SULFUR DEFICIENCY-INDUCED 1, and Alkaline ceramidase TOD1/Probable hexosyltransferase MUCI70: I1NM99_ORYGL, I1NUX5_ORYGL, I1NY71_ORYGL, I1P1D0_ORYGL, I1PX27_ORYGL, I1Q6V0_ORYGL
Mixed, incl. Cellulose biosynthesis, and Topless family: I1P7L3_ORYGL, I1P9K7_ORYGL, I1PGJ6_ORYGL, I1PH56_ORYGL, I1PNV6_ORYGL, I1PSV4_ORYGL, I1PY95_ORYGL, I1Q1E6_ORYGL, I1Q902_ORYGL, I1Q9H4_ORYGL, I1QA83_ORYGL, I1QW22_ORYGL
Cellulose biosynthesis: I1PSV4_ORYGL, I1Q1E6_ORYGL, I1Q902_ORYGL, I1Q9H4_ORYGL, I1QA83_ORYGL
Mostly uncharacterized, incl. Regulation of epidermal cell division, and Protein PSK SIMULATOR: I1P3V4_ORYGL, I1PLE8_ORYGL, I1PUN3_ORYGL, I1PW74_ORYGL, I1Q249_ORYGL, I1QCA3_ORYGL, I1QFF9_ORYGL, I1QL25_ORYGL, I1QM49_ORYGL, I1QVR0_ORYGL, I1QXA2_ORYGL, I1QYJ4_ORYGL
Mixed, incl. Regulation of epidermal cell division, and Protein PSK SIMULATOR: I1PLE8_ORYGL, I1Q249_ORYGL, I1QCA3_ORYGL, I1QL25_ORYGL, I1QM49_ORYGL, I1QXA2_ORYGL
Mixed, incl. Tetraspani, plant, and Carbohydrate-binding X8 domain-containing protein, plant: I1P3V4_ORYGL, I1PUN3_ORYGL, I1PW74_ORYGL, I1QFF9_ORYGL, I1QYJ4_ORYGL
Mixed, incl. Calmodulin binding protein, C-terminal domain, and Proximal/distal pattern formation: I1NK02_ORYGL, I1NKL4_ORYGL, I1NU50_ORYGL, I1NZB0_ORYGL, I1P3V9_ORYGL, I1P487_ORYGL, I1P4B4_ORYGL, I1PAC9_ORYGL, I1PAY5_ORYGL, I1PDC5_ORYGL, I1PFY2_ORYGL, I1PGW5_ORYGL, I1PNT2_ORYGL, I1PTV9_ORYGL, I1PVN7_ORYGL, I1Q2U6_ORYGL, I1QBG2_ORYGL, I1QBZ8_ORYGL, I1QD20_ORYGL, I1QI31_ORYGL, I1QP51_ORYGL, I1QR84_ORYGL, I1QXS1_ORYGL, I1R4G2_ORYGL
Mixed, incl. Calmodulin binding protein, C-terminal domain, and Proximal/distal pattern formation: I1NK02_ORYGL, I1NKL4_ORYGL, I1NU50_ORYGL, I1P3V9_ORYGL, I1P487_ORYGL, I1PDC5_ORYGL, I1PGW5_ORYGL, I1PNT2_ORYGL, I1PVN7_ORYGL, I1Q2U6_ORYGL, I1QBG2_ORYGL, I1QBZ8_ORYGL, I1QD20_ORYGL, I1QI31_ORYGL, I1QP51_ORYGL, I1QR84_ORYGL, I1QXS1_ORYGL, I1R4G2_ORYGL
Mixed, incl. Proximal/distal pattern formation, and Calmodulin binding protein, C-terminal domain: I1NK02_ORYGL, I1NU50_ORYGL, I1P3V9_ORYGL, I1PDC5_ORYGL, I1PGW5_ORYGL, I1PVN7_ORYGL, I1Q2U6_ORYGL, I1QBG2_ORYGL, I1QD20_ORYGL, I1QI31_ORYGL, I1QXS1_ORYGL, I1R4G2_ORYGL
